1-deoxy-D-xylulose 5-phosphate biosynthesis in Marvinbryantia formatexigens DSM 14469

Class: Metabolic intermediate biosynthesis. Proteins placed by automatic annotation (unreviewed entries).

Sub-pathway: 1-deoxy-D-xylulose 5-phosphate from D-glyceraldehyde 3-phosphate and pyruvate
Step 1 of 1: 1-deoxy-D-xylulose-5-phosphate synthase (EC 2.2.1.7). Genes: dxs (BRYFOR_09511, C6LLG4)
  D-glyceraldehyde 3-phosphate + pyruvate + H(+) = 1-deoxy-D-xylulose 5-phosphate + CO2 [RHEA:12605]
